Organism: Porphyromonas uenonis 60-3. Proteins placed by automatic annotation (unreviewed entries).

Other members. Genes: lspA (PORUE0001_0369, C2MD48)

Pathway: lipoprotein biosynthesis (signal peptide cleavage) (protein modification) in Porphyromonas uenonis 60-3.
